EMBL GEMs Myroides profundi D25: Carbohydrates and related molecules
Organism: Myroides profundi D25
3 reactions and 1 gene.
The model file names no subsystems; reactions are grouped by the subsystem or pathway that their identifiers have in BiGG, VMH, KEGG or MetaCyc, so a group may be only a fragment of its pathway.

- L-Arabinose + H+ + NADPH <=> NADP+ + L Arabinitol in the cytosol. Arabinose reductase (EC 1.1.1.2, 1.1.1.21), encoded by WP_041891875.1.
- H2O + Formamide => Formate + Ammonium in the cytosol. FORAMD (EC 3.5.1.49), no gene assigned.
- 2-Methylcitrate <=> Methylisocitrate in the cytosol. Methyl cis aconitase, no gene assigned.